Organism: Pseudoclavibacter helvolus. Proteins placed by automatic annotation (unreviewed entries).

Sub-pathway: (S)-malate from isocitrate
Step 2 of 2: malate synthase (EC 2.3.3.9). Genes: FHX72_000474 (A0A7W4UKZ1)
  glyoxylate + acetyl-CoA + H2O = (S)-malate + CoA + H(+) [RHEA:18181]

Pathway: glyoxylate cycle (carbohydrate metabolism) in Pseudoclavibacter helvolus.
